Organism: Candidatus Uabimicrobium amorphum SRT547, genome GCF_009002475.1 (Planctomycetota); 5 of 8 orthologous groups of one pathway present.

- NtpA, Archaeal/vacuolar-type H+-ATPase catalytic subunit A/Vma1 (COG1155; EC 7.1.2.2): UABAM_RS18325 (WP_151969460.1, 572 aa)
- NtpB, Archaeal/vacuolar-type H+-ATPase subunit B/Vma2 (COG1156; EC 7.1.2.2): UABAM_RS18330 (WP_151969461.1, 433 aa)
- NtpI, Archaeal/vacuolar-type H+-ATPase subunit I/STV1 (COG1269; EC 7.1.2.2): UABAM_RS18340 (WP_151969463.1, 582 aa)
- NtpE, Archaeal/vacuolar-type H+-ATPase subunit E/Vma4 (COG1390; EC 7.1.2.2): UABAM_RS18315 (WP_151969458.1, 192 aa)
- NtpD, Archaeal/vacuolar-type H+-ATPase subunit D/Vma8 (COG1394; EC 7.1.2.2): UABAM_RS18335 (WP_151969462.1, 203 aa)
Not found in this genome: NtpF (COG1436), NtpC (COG1527), NtpH (COG2811)

Pathway or system: A/V-type ATP synthase.
